Drug metabolism - other enzymes in Chlorella ohadii
Subsystem of Chlorella Ohadii GEM (fayazsoleymani/c_ohadii_GEM), a genome-scale metabolic model of Chlorella ohadii. It holds 19 reactions and 23 genes.
The model file names no subsystems; reactions are grouped by the subsystem or pathway that their identifiers have in BiGG, VMH, KEGG or MetaCyc, so a group may be only a fragment of its pathway.

reaction | equation | compartment | EC | gene rule | PMID
R08226: 5,6-dihydro-5-fluorouracil:NADP+ 5-oxidoreductase | 5-fluorouracil + NADPH + H+ => 5,6-Dihydro-5-fluorouracil + NADP+ | cytoplasm | - | KAI7842585.1 | -
R08227: 5,6-dihydro-5-fluorouracil amidohydrolase | H2O + 5,6-Dihydro-5-fluorouracil => alpha-Fluoro-beta-ureidopropionic acid | peroxisome | - | KAI7845659.1 | -
R08228: alpha-fluoro-beta-ureidopropionic acid amidohydrolase | H2O + alpha-Fluoro-beta-ureidopropionic acid => ammonia + alpha-Fluoro-beta-alanine + CO2 | cytoplasm | - | KAI7843814.1 | -
R08231: 5-fluorouridine monophosphate:diphosphate phospho-alpha-D-ribosyl-transferase | 5-phospho-alpha-D-ribose 1-diphosphate [thylakoidPlastid] + 5-fluorouracil [thylakoidPlastid] + 3.11273e-05 prot_KAI7839906.1 [0] => 5-fluorouridine 5'-monophosphate [thylakoidPlastid] + diphosphate [thylakoidPlastid] | several | - | KAI7841353.1 | -
arm_R08232: ATP:5-fluorouridine 5'-phosphotransferase | 5-fluorouridine [cytoplasm] + ATP [cytoplasm] => pmet_R08232 [0] | several | - | (KAI7839001.1 and KAI7842593.1) or KAI7839002.1 | -
R08232No1: ATP:5-fluorouridine 5'-phosphotransferase | 8.4756e-05 prot_KAI7839002.1 [0] + pmet_R08232 [0] => ADP [cytoplasm] + 5-fluorouridine 5'-monophosphate [cytoplasm] | several | - | - | -
R11891: ATP:5-fluorouridine-monophosphate phosphotransferase | ATP + 5-fluorouridine 5'-monophosphate => 5-Fluorouridine diphosphate + ADP | cytoplasm | - | KAI7844701.1 | -
R11893: 5-fluorodeoxyuridine-diphosphate:thioredoxin-disulfide 2'-oxidoreductase | Thioredoxin + 5-Fluorouridine diphosphate => Thioredoxin disulfide + 5-Fluorodeoxyuridine diphosphate + H2O | cytoplasm | - | KAI7835392.1 and KAI7836306.1 and KAI7841796.1 and KAI7846232.1 and KAI7846233.1 | -
R11895: ATP:5-fluorodeoxyuridine-diphosphate phosphotransferase | 5-Fluorodeoxyuridine diphosphate + ATP => 5-Fluorodeoxyuridine triphosphate + ADP | cytoplasm | - | (KAI7844367.1 and KAI7845218.1) or KAI7840054.1 | -
R08232No2: ATP:5-fluorouridine 5'-phosphotransferase | 6.90597e-05 prot_KAI7839001.1 [0] + pmet_R08232 [0] => ADP [cytoplasm] + 5-fluorouridine 5'-monophosphate [cytoplasm] | several | - | - | -
R08232No3: ATP:5-fluorouridine 5'-phosphotransferase | 0.000241746 prot_KAI7842593.1 [0] + pmet_R08232 [0] => ADP [cytoplasm] + 5-fluorouridine 5'-monophosphate [cytoplasm] | several | - | - | -
R08233: ATP:5-fluorodeoxyuridine 5'-phosphotransferase | ATP + 5-Fluorodeoxyuridine => ADP + 5-Fluorodeoxyuridine monophosphate | mitochondrion | - | KAI7838599.1 | -
R08235: 6-mercaptopurin:oxygen oxidoreductase | 6-mercaptopurine + 2 oxygen + 2 H2O => 6-Thiourate + 2 hydrogen peroxide | cytoplasm | - | KAI7844612.1 | -
R08243: inosine triphosphate pyrophosphatase | 6-Mercaptopurine ribonucleoside triphosphate + H2O => 6-Thioinosine-5'-monophosphate + diphosphate | cytoplasm | - | KAI7843406.1 | -
R08240: 6-thioinosine 5'-monophosphate:NAD+ oxidoreductase | 6-Thioinosine-5'-monophosphate + NAD+ + H2O => 6-Thioxanthine 5'-monophosphate + NADH + H+ | cytoplasm | - | KAI7839172.1 | -
R08244: 6-thioxanthine 5'-monophosphate:L-glutamine amido-ligase (AMP-forming) | ATP + L-glutamine + H2O + 6-Thioxanthine 5'-monophosphate => 6-Thioguanosine monophosphate + L-glutamate + AMP + diphosphate | mitochondrion | - | KAI7838304.1 or KAI7838303.1 | -
R11892: ATP:5-fluorodeoxyuridine-monophosphate phosphotransferase | ATP + 5-Fluorodeoxyuridine monophosphate => 5-Fluorodeoxyuridine diphosphate + ADP | cytoplasm | - | KAI7844701.1 | -
R11896: 5-fluorodeoxyuridine-triphosphate diphosphohydrolase | H2O + 5-Fluorodeoxyuridine triphosphate => 5-Fluorodeoxyuridine monophosphate + diphosphate | mitochondrion | - | KAI7844965.1 | -
R11894: ATP:5-fluorouridine-diphosphate phosphotransferase_mitochondrion | ATP + 5-Fluorouridine diphosphate => ADP + 5-Fluorouridine triphosphate | mitochondrion | - | (KAI7844367.1 and KAI7845218.1) or KAI7840054.1 | -